Organism: Manihot esculenta
Source: MapMan bin assignment (MapMan store resource 540)

Glycosylase (2):
- LOC110627208 (formamidopyrimidine-DNA glycosylase)
- LOC110613783 (formamidopyrimidine-DNA glycosylase)

Apurinic/apyrimidinic (AP) endonuclease activities (3):
- LOC110630922 (DNA-(apurinic or apyrimidinic site) endonuclease)
- LOC110601959 (DNA-(apurinic or apyrimidinic site) endonuclease 2)
- LOC110622898 (DNA-(apurinic or apyrimidinic site) endonuclease, chloroplastic)

Bifunctional glycosylase-lyase and endonuclease (1):
- LOC110613489 (endonuclease III homolog 1, chloroplastic)

Oxoguanine glycosylase (1):
LOC110609112

Glycosylase (1):
- LOC110620394 (DNA-3-methyladenine glycosylase)

Bifunctional glycosylase/lyase (2):
- LOC110619307 (protein ROS1A)
- LOC110625075 (transcriptional activator DEMETER)

Ligase (1):
LOC110625924

Phosphatase (1):
LOC110600794

Protein (2):
LOC110612885, manes.11g051900

Flap structure-specific endonuclease (2):
- LOC110620217 (flap endonuclease 1)
- LOC110622995 (flap endonuclease 1)

Uracil glycosylase (1):
LOC110612015

MapMan bin: DNA damage response > base excision repair (BER)
Identifier: 14.5
Parent bin: DNA damage response
Child terms with annotated genes: DNA damage response > base excision repair (BER) > formamidopyrimidine-DNA glycosylase (FPG1) (2); DNA damage response > base excision repair (BER) > apurinic/apyrimidinic (AP) endonuclease activities (3); DNA damage response > base excision repair (BER) > bifunctional glycosylase-lyase and endonuclease (NTH) (1); DNA damage response > base excision repair (BER) > oxoguanine DNA glycosylase (OGG1) (1); DNA damage response > base excision repair (BER) > methyladenine-DNA glycosylase (MAG) (1); DNA damage response > base excision repair (BER) > bifunctional DNA glycosylase/lyase (ROS1) (2); DNA damage response > base excision repair (BER) > DNA ligase (LIG1) (1); DNA damage response > base excision repair (BER) > DNA phosphatase (ZDP) (1); DNA damage response > base excision repair (BER) > DNA repair protein (XRCC1) (2); DNA damage response > base excision repair (BER) > flap structure-specific endonuclease (FEN1) (2); DNA damage response > base excision repair (BER) > uracil repair DNA glycosylase (UNG) (1)
